L-tryptophan degradation via kynurenine pathway in Arthrobacter oryzae

Class: Amino-acid degradation. Proteins placed by automatic annotation (unreviewed entries).

Sub-pathway: L-kynurenine from L-tryptophan
Step 1 of 2: tryptophan 2,3-dioxygenase (EC 1.13.11.11). Genes: kynA (D7003_05610, A0A3N0C4X6)
  L-tryptophan + O2 = N-formyl-L-kynurenine [RHEA:24536]
